One subsystem of EMBL GEMs Lewinella agarilytica DSM 24740, a genome-scale metabolic model of Lewinella agarilytica DSM 24740: 42 reactions and 27 genes.
The model file names no subsystems; reactions are grouped by the subsystem or pathway that their identifiers have in BiGG, VMH, KEGG or MetaCyc, so a group may be only a fragment of its pathway.

1. Acetyl-CoA C-acyltransferase (decanoyl-CoA) (r), EC 2.3.1.9
   3-Oxododecanoyl-CoA + CoA => Acetyl-CoA + Decanoyl-CoA (n-C10:0CoA)  (cytosol)
   Genes: WP_090169943.1

2. Acetyl-CoA C-acetyltransferase, EC 2.3.1.9
   2 Acetyl-CoA <=> Acetoacetyl-CoA + CoA  (cytosol)
   Genes: WP_090166782.1 or WP_090169943.1

3. 3-hydroxyacyl-CoA dehydrogenase (acetoacetyl-CoA), EC 1.1.1.35
   Acetoacetyl-CoA + H+ + NADH <=> (S)-3-Hydroxybutanoyl-CoA + NAD+  (cytosol)
   Genes: WP_090164810.1

4. 3-hydroxyacyl-CoA dehydratase (3-hydroxybutanoyl-CoA), EC 4.2.1.55
   (S)-3-Hydroxybutanoyl-CoA <=> Crotonoyl-CoA + H2O  (cytosol)
   Genes: WP_090165060.1 or WP_090171257.1

5. Acyl-CoA dehydrogenase (butanoyl-CoA), EC 1.3.99.3
   Butanoyl-CoA + FAD <=> Crotonoyl-CoA + FADH2  (cytosol)
   Genes: WP_090165361.1 or WP_090169069.1

6. Acetyl-CoA C-acyltransferase (butanoyl-CoA) (r), EC 2.3.1.9
   Acetyl-CoA + Butanoyl-CoA <=> 3-Oxohexanoyl-CoA + CoA  (cytosol)
   Genes: WP_090167541.1 or WP_090169943.1

7. 3-hydroxyacyl-CoA dehydrogenase (3-oxohexanoyl-CoA), EC 1.1.1.35
   3-Oxohexanoyl-CoA + H+ + NADH <=> (S)-3-Hydroxyhexanoyl-CoA + NAD+  (cytosol)
   Genes: WP_090164810.1 or WP_090167543.1

8. 3-hydroxyacyl-CoA dehydratase (3-hydroxyhexanoyl-CoA), EC 4.2.1.74
   (S)-3-Hydroxyhexanoyl-CoA <=> H2O + Trans-Hex-2-enoyl-CoA  (cytosol)
   Genes: WP_090165060.1 or WP_090171257.1

9. Acyl-CoA dehydrogenase (hexanoyl-CoA), EC 1.3.99.3
   FAD + Hexanoyl-CoA (n-C6:0CoA) <=> FADH2 + Trans-Hex-2-enoyl-CoA  (cytosol)
   Genes: WP_090165361.1 or WP_090169069.1

10. Acetyl-CoA C-acyltransferase (hexanoyl-CoA) (r), EC 2.3.1.9
   Acetyl-CoA + Hexanoyl-CoA (n-C6:0CoA) <=> 3-Oxooctanoyl-CoA + CoA  (cytosol)
   Genes: WP_090167541.1 or WP_090169943.1

11. 3-hydroxyacyl-CoA dehydrogenase (3-oxooctanoyl-CoA), EC 1.1.1.35
   3-Oxooctanoyl-CoA + H+ + NADH <=> (S)-3-Hydroxyoctanoyl-CoA + NAD+  (cytosol)
   Genes: WP_090164810.1 or WP_090167543.1

12. 3-hydroxyacyl-CoA dehydratase (3-hydroxyoctanoyl-CoA), EC 4.2.1.74
   (S)-3-Hydroxyoctanoyl-CoA <=> H2O + Trans-Oct-2-enoyl-CoA  (cytosol)
   Genes: WP_090165060.1 or WP_090171257.1

13. Acyl-CoA dehydrogenase (octanoyl-CoA), EC 1.3.99.3
   FAD + Octanoyl-CoA (n-C8:0CoA) <=> FADH2 + Trans-Oct-2-enoyl-CoA  (cytosol)
   Genes: WP_090165361.1 or WP_090169069.1

14. Acetyl-CoA C-acyltransferase (octanoyl-CoA) (r), EC 2.3.1.9
   Acetyl-CoA + Octanoyl-CoA (n-C8:0CoA) <=> 3-Oxodecanoyl-CoA + CoA  (cytosol)
   Genes: WP_090167541.1 or WP_090169943.1

15. 3-hydroxyacyl-CoA dehydrogenase (3-oxodecanoyl-CoA), EC 1.1.1.35
   3-Oxodecanoyl-CoA + H+ + NADH <=> (S)-3-Hydroxydecanoyl-CoA + NAD+  (cytosol)
   Genes: WP_090164810.1 or WP_090167543.1

16. 3-hydroxyacyl-CoA dehydratase (3-hydroxydecanoyl-CoA), EC 4.2.1.74
   (S)-3-Hydroxydecanoyl-CoA <=> Trans-Dec-2-enoyl-CoA + H2O  (cytosol)
   Genes: WP_090165060.1 or WP_090171257.1

17. Acyl-CoA dehydrogenase (decanoyl-CoA), EC 1.3.99.3
   Decanoyl-CoA (n-C10:0CoA) + FAD <=> Trans-Dec-2-enoyl-CoA + FADH2  (cytosol)
   Genes: WP_090165361.1 or WP_090169069.1

18. Acetyl-CoA C-acyltransferase (dodecanoyl-CoA) (r), EC 2.3.1.9
   Acetyl-CoA + Dodecanoyl-CoA (n-C12:0CoA) <=> 3-Oxotetradecanoyl-CoA + CoA  (cytosol)
   Genes: WP_090169943.1

19. 3-hydroxyacyl-CoA dehydrogenase (3-oxotetradecanoyl-CoA), EC 1.1.1.35
   3-Oxotetradecanoyl-CoA + H+ + NADH <=> (S)-3-Hydroxytetradecanoyl-CoA + NAD+  (cytosol)
   Genes: WP_090164810.1 or WP_090167543.1

20. 3-hydroxyacyl-CoA dehydratase (3-hydroxytetradecanoyl-CoA), EC 4.2.1.74
   (S)-3-Hydroxytetradecanoyl-CoA <=> H2O + Trans-Tetradec-2-enoyl-CoA  (cytosol)
   Genes: WP_090165060.1 or WP_090171257.1

21. Acyl-CoA dehydrogenase (tetradecanoyl-CoA), EC 1.3.99.3
   FAD + Tetradecanoyl-CoA (n-C14:0CoA) <=> FADH2 + Trans-Tetradec-2-enoyl-CoA  (cytosol)
   Genes: WP_090165361.1 or WP_090169069.1

22. 3-cis-2-trans-enoyl-CoA isomerase, EC 5.3.3.8
   Tetradecenoyl-CoA (n-C14:1CoA) <=> Trans-Tetradec-2-enoyl-CoA  (cytosol)
   Genes: WP_090165060.1 or WP_090171257.1

23. Acetyl-CoA C-acyltransferase (tetradecanoyl-CoA) (r), EC 2.3.1.9
   Acetyl-CoA + Tetradecanoyl-CoA (n-C14:0CoA) <=> 3-Oxohexadecanoyl-CoA + CoA  (cytosol)
   Genes: WP_090167541.1 or WP_090169943.1

24. 3-hydroxyacyl-CoA dehydrogenase (3-oxohexadecanoyl-CoA), EC 1.1.1.35
   3-Oxohexadecanoyl-CoA + H+ + NADH <=> (S)-3-Hydroxyhexadecanoyl-CoA + NAD+  (cytosol)
   Genes: WP_090164810.1 or WP_090167543.1

25. 3-hydroxyacyl-CoA dehydratase (3-hydroxyhexadecanoyl-CoA), EC 4.2.1.74
   (S)-3-Hydroxyhexadecanoyl-CoA <=> H2O + Trans-Hexadec-2-enoyl-CoA  (cytosol)
   Genes: WP_090165060.1 or WP_090171257.1

26. Acyl-CoA dehydrogenase (hexadecanoyl-CoA), EC 1.3.99.3
   FAD + Palmitoyl-CoA (n-C16:0CoA) <=> FADH2 + Trans-Hexadec-2-enoyl-CoA  (cytosol)
   Genes: WP_090165361.1 or WP_090169069.1

27. 3-cis-2-trans-enoyl-CoA isomerase, EC 5.3.3.8
   Hexadecenoyl-CoA (n-C16:1CoA) <=> Trans-Hexadec-2-enoyl-CoA  (cytosol)
   Genes: WP_090165060.1 or WP_090171257.1

28. Acetyl-CoA acyltransferase (hexadecanoyl-CoA), (r)
   3-Oxooctadecanoyl-CoA + CoA <=> Acetyl-CoA + Palmitoyl-CoA (n-C16:0CoA)  (cytosol)
   Genes: WP_090169943.1

29. Acetyl-CoA carboxylase, EC 6.4.1.2
   Acetyl-CoA + ATP + Bicarbonate => ADP + H+ + Malonyl-CoA + Phosphate  (cytosol)
   Genes: (WP_090165846.1 and WP_090166194.1) or (WP_090165727.1 and WP_090165729.1 and WP_090166426.1 and WP_090170147.1)

30. Malonyl-CoA-ACP transacylase, EC 2.3.1.86
   Acyl carrier protein + Malonyl-CoA <=> CoA + Malonyl-[acyl-carrier protein]  (cytosol)
   Genes: WP_090166388.1 or (WP_090166388.1 and WP_090169714.1)

31. Beta-ketoacyl-ACP synthase, EC 2.3.1.86
   Acetyl-ACP + H+ + Malonyl-[acyl-carrier protein] => Acyl carrier protein + Acetoacetyl-ACP + CO2  (cytosol)
   Genes: WP_090165302.1 or WP_090165318.1 or WP_090165937.1 or WP_090169712.1 or (WP_090169712.1 and WP_090171643.1)

32. Acetyl-CoA ACP transacylase, EC 2.3.1.86
   Acyl carrier protein + Acetyl-CoA <=> Acetyl-ACP + CoA  (cytosol)
   Genes: WP_090165318.1 or WP_090165937.1 or WP_090168794.1 or WP_090169712.1 or WP_090171643.1 or WP_090171994.1 or (WP_090168794.1 and WP_090169714.1)

33. Beta-ketoacyl-ACP synthase (2), EC 2.3.1.180
   Acetyl-CoA + H+ + Malonyl-[acyl-carrier protein] => Acetoacetyl-ACP + CO2 + CoA  (cytosol)
   Genes: WP_090165318.1 or WP_090165937.1 or WP_090168794.1 or WP_090169712.1 or WP_090171994.1 or (WP_090169712.1 and WP_090171643.1)

34. 3-hydroxy-myristoyl-ACP synthesis
   Dodecanoyl-ACP (n-C12:0ACP) + 2 H+ + Malonyl-[acyl-carrier protein] + NADPH => (R)-3-Hydroxytetradecanoyl-[acyl-carrier protein] + Acyl carrier protein + CO2 + NADP+  (cytosol)
   Genes: (WP_090165496.1 and WP_090169712.1) or (WP_090165496.1 and WP_090169712.1 and WP_090171643.1) or (WP_090169555.1 and WP_090169712.1 and WP_090171643.1) or (WP_090169712.1 and WP_090171643.1 and WP_090172009.1)

35. Malonyl-ACP decarboxylase, EC 4.1.1.87
   H+ + Malonyl-[acyl-carrier protein] => Acetyl-ACP + CO2  (cytosol)
   Genes: WP_090165318.1 or WP_090165937.1 or WP_090169712.1

36. Acyl-CoA dehydrogenase (dodecanoyl-CoA), EC 1.3.99.3
   Dodecanoyl-CoA (n-C12:0CoA) + FAD => Trans-Dodec-2-enoyl-CoA + FADH2  (cytosol)
   Genes: WP_090165361.1 or WP_090169069.1

37. 3-hydroxyacyl-CoA dehydratase (3-hydroxydodecanoyl-CoA), EC 4.2.1.74
   (S)-3-Hydroxydodecanoyl-CoA <=> Trans-Dodec-2-enoyl-CoA + H2O  (cytosol)
   Genes: WP_090165060.1 or WP_090171257.1

38. Acyl-CoA dehydrogenase (octadecanoyl-CoA)
   FAD + Stearoyl-CoA (n-C18:0CoA) <=> FADH2 + Trans-Octadec-2-enoyl-CoA  (cytosol)
   Genes: WP_090165361.1 or WP_090169069.1

39. 3-cis-2-trans-enoyl-CoA isomerase, EC 5.3.3.8
   Octadecenoyl-CoA (n-C18:1CoA) <=> Trans-Octadec-2-enoyl-CoA  (cytosol)
   Genes: WP_090165060.1 or WP_090171257.1

40. 3-hydroxyacyl-CoA dehydratase (3-hydroxyoctadecanoyl-CoA), EC 4.2.1.134
   (S)-3-Hydroxyoctadecanoyl-CoA <=> H2O + Trans-Octadec-2-enoyl-CoA  (cytosol)
   Genes: WP_090165060.1 or WP_090171257.1

41. 3-hydroxyacyl-CoA dehydrogenase (3-oxododecanoyl-CoA), EC 1.1.1.35
   3-Oxododecanoyl-CoA + H+ + NADH <=> (S)-3-Hydroxydodecanoyl-CoA + NAD+  (cytosol)
   Genes: WP_090164810.1 or WP_090167543.1

42. 3-hydroxyacyl-CoA dehydrogenase (3-oxooctadecanoyl-CoA), peroxisomal, EC 1.1.1.35
   3-Oxooctadecanoyl-CoA + H+ + NADH <=> (S)-3-Hydroxyoctadecanoyl-CoA + NAD+  (cytosol)
   Genes: WP_090164810.1

Genes: WP_090166782.1, WP_090169943.1, WP_090167541.1, WP_090165846.1, WP_090166194.1, WP_090165727.1, WP_090165729.1, WP_090166426.1, WP_090170147.1, WP_090165361.1, WP_090169069.1, WP_090165318.1, WP_090165937.1, WP_090168794.1, WP_090169712.1, WP_090171643.1, WP_090171994.1, WP_090169714.1, WP_090165060.1, WP_090171257.1, WP_090164810.1, WP_090167543.1, WP_090165302.1, WP_090165496.1, WP_090169555.1, WP_090172009.1, WP_090166388.1

Subsystem: Membrane Lipid Metabolism